One subsystem of EMBL GEMs Thermodesulfatator autotrophicus S606, a genome-scale metabolic model of Thermodesulfatator autotrophicus S606: 96 reactions and 70 genes.
The model file names no subsystems; reactions are grouped by the subsystem or pathway that their identifiers have in BiGG, VMH, KEGG or MetaCyc, so a group may be only a fragment of its pathway.

reaction | equation | compartment | EC | gene rule | PMID
4-amino-4-deoxychorismate synthase | Chorismate + L-Glutamine → 4-amino-4-deoxychorismate + L-Glutamate | cytosol | 2.6.1.85 | WP_082863605.1 | -
4-aminobenzoate synthase | 4-amino-4-deoxychorismate → 4-Aminobenzoate + H+ + Pyruvate | cytosol | 4.1.3.38 | WP_068541217.1 or WP_082863605.1 | -
Dihydropteroate synthase | 4-Aminobenzoate + 6-hydroxymethyl-dihydropterin pyrophosphate → Dihydropteroate + Diphosphate | cytosol | 2.5.1.15 | WP_068541687.1 | -
Dihydrofolate synthase | ATP + Dihydropteroate + L-Glutamate → ADP + 7,8-Dihydrofolate + H+ + Phosphate | cytosol | 6.3.2.17 | WP_068541051.1 or WP_068541687.1 | -
Dihydrofolate reductase | 7,8-Dihydrofolate + H+ + Nicotinamide adenine dinucleotide phosphate - reduced ⇌ Nicotinamide adenine dinucleotide phosphate + 5,6,7,8-Tetrahydrofolate | cytosol | 1.5.1.3 | - | -
1-deoxy-D-xylulose 5-phosphate synthase | Glyceraldehyde 3-phosphate + H+ + Pyruvate → CO2 + 1-deoxy-D-xylulose 5-phosphate | cytosol | 2.2.1.7 | WP_068542457.1 | -
1-deoxy-D-xylulose reductoisomerase | 1-deoxy-D-xylulose 5-phosphate + H+ + Nicotinamide adenine dinucleotide phosphate - reduced → 2-C-methyl-D-erythritol 4-phosphate + Nicotinamide adenine dinucleotide phosphate | cytosol | 1.1.1.267 | WP_068542912.1 | -
2-C-methyl-D-erythritol 4-phosphate cytidylyltransferase | 2-C-methyl-D-erythritol 4-phosphate + CTP + H+ → 4-(cytidine 5'-diphospho)-2-C-methyl-D-erythritol + Diphosphate | cytosol | 2.7.7.60 | WP_068542209.1 | -
4-(cytidine 5'-diphospho)-2-C-methyl-D-erythritol kinase | 4-(cytidine 5'-diphospho)-2-C-methyl-D-erythritol + ATP → 2-phospho-4-(cytidine 5'-diphospho)-2-C-methyl-D-erythritol + ADP + H+ | cytosol | 2.7.1.148 | WP_068541738.1 | -
2-C-methyl-D-erythritol 2,4-cyclodiphosphate synthase | 2-phospho-4-(cytidine 5'-diphospho)-2-C-methyl-D-erythritol → 2-C-methyl-D-erythritol 2,4-cyclodiphosphate + CMP | cytosol | 4.6.1.12 | WP_068540922.1 | -
2C-methyl-D-erythritol 2,4 cyclodiphosphate dehydratase | 2-C-methyl-D-erythritol 2,4-cyclodiphosphate + Nicotinamide adenine dinucleotide - reduced → 1-hydroxy-2-methyl-2-(E)-butenyl 4-diphosphate + H2O + Nicotinamide adenine dinucleotide | cytosol | - | WP_068541135.1 | -
1-hydroxy-2-methyl-2-(E)-butenyl 4-diphosphate reductase (dmpp) | H+ + 1-hydroxy-2-methyl-2-(E)-butenyl 4-diphosphate + Nicotinamide adenine dinucleotide - reduced → Dimethylallyl diphosphate + H2O + Nicotinamide adenine dinucleotide | cytosol | 1.17.1.2 | WP_068541084.1 or WP_068543803.1 | -
Dimethylallyltranstransferase | Dimethylallyl diphosphate + Isopentenyl diphosphate → Geranyl diphosphate + Diphosphate | cytosol | 2.5.1.1 | WP_068540855.1 or WP_068542462.1 | -
Geranyltranstransferase | Geranyl diphosphate + Isopentenyl diphosphate → Farnesyl diphosphate + Diphosphate | cytosol | 2.5.1.10 | WP_068540855.1 or WP_068542462.1 | -
Octaprenyl pyrophosphate synthase | Farnesyl diphosphate + 5 Isopentenyl diphosphate → All-trans-Octaprenyl diphosphate + 5 Diphosphate | cytosol | 2.5.1.90 | WP_068540855.1 | -
1,4-dihydroxy-2-naphthoate octaprenyltransferase | 1,4-Dihydroxy-2-naphthoate + H+ + All-trans-Octaprenyl diphosphate → 2-Demethylmenaquinol 8 + CO2 + Diphosphate | cytosol | 2.5.1.74 | WP_068540591.1 and WP_068540593.1 | -
S-adenosylmethione:2-demthylmenaquinole methyltransferase (menaquinone 8) | 2-Demethylmenaquinol 8 + S-Adenosyl-L-methionine → S-Adenosyl-L-homocysteine + H+ + Menaquinol 8 | cytosol | 2.1.1.163 | WP_068541447.1 or WP_068541883.1 | -
Undecaprenyl diphosphate synthase | Farnesyl diphosphate + 8 Isopentenyl diphosphate → 8 Diphosphate + Undecaprenyl diphosphate | cytosol | 2.5.1, 2.5.1.31, 2.5.1. | WP_082863587.1 | -
1-hydroxy-2-methyl-2-(E)-butenyl 4-diphosphate reductase (ipdp) | H+ + 1-hydroxy-2-methyl-2-(E)-butenyl 4-diphosphate + Nicotinamide adenine dinucleotide - reduced → H2O + Isopentenyl diphosphate + Nicotinamide adenine dinucleotide | cytosol | 1.17.1.2 | WP_068541084.1 or WP_068543803.1 | -
Pyridoxine 5'-phosphate synthase | 1-deoxy-D-xylulose 5-phosphate + Nicotinamide adenine dinucleotide + O-Phospho-4-hydroxy-L-threonine → CO2 + H+ + 2 H2O + Nicotinamide adenine dinucleotide - reduced + Pyridoxine 5'-phosphate + Phosphate | cytosol | - | WP_068542871.1 and WP_082863578.1 | -
Pyridoxine 5'-phosphate oxidase | O2 + Pyridoxine 5'-phosphate → Hydrogen peroxide + Pyridoxal 5'-phosphate | cytosol | 1.4.3.5 | WP_068540993.1 | -
Alanine transaminase | L-Alanine + Pyridoxal 5'-phosphate → Pyridoxamine 5'-phosphate + Pyruvate | cytosol | - | - | -
Pyridoxamine 5'-phosphate oxidase | H2O + O2 + Pyridoxamine 5'-phosphate → Hydrogen peroxide + Ammonium + Pyridoxal 5'-phosphate | cytosol | 1.4.3.5 | WP_068540993.1 | -
Thiazole phosphate synthesis | ATP + L-Cysteine + 1-deoxy-D-xylulose 5-phosphate + L-Tyrosine → 4-Methyl-5-(2-phosphoethyl)-thiazole + L-Alanine + AMP + CO2 + H+ + H2O + Diphosphate + 4-Hydroxy-benzyl alcohol | cytosol | - | WP_068541158.1 | -
Thiamine-phosphate diphosphorylase | 2-Methyl-4-amino-5-hydroxymethylpyrimidine diphosphate + 4-Methyl-5-(2-phosphoethyl)-thiazole + H+ → Diphosphate + Thiamin monophosphate | cytosol | 2.5.1.3 | WP_068543815.1 | -
Thiamine-phosphate kinase | ATP + Thiamin monophosphate → ADP + Thiamine diphosphate | cytosol | 2.7.4.16 | WP_068541158.1 or WP_068543210.1 | -
Gamma-glutamylcysteine synthetase | ATP + L-Cysteine + L-Glutamate → ADP + Gamma-L-Glutamyl-L-cysteine + H+ + Phosphate | cytosol | 6.3.2.2 | WP_068543220.1 | -
Glutathione synthetase | ATP + Gamma-L-Glutamyl-L-cysteine + Glycine → ADP + Reduced glutathione + H+ + Phosphate | cytosol | 6.3.2.3 | - | -
Formaldehyde glutathione ligase (spontaneous) | Formaldehyde + Reduced glutathione ⇌ Hydroxymethylglutathione | cytosol | 4.4.1.22 | none (spontaneous) | -
Formaldehyde dehydrogenase | Hydroxymethylglutathione + Nicotinamide adenine dinucleotide ⇌ S-Formylglutathione + H+ + Nicotinamide adenine dinucleotide - reduced | cytosol | 1.1.1, 1.1.1.284 | - | -
S-Formylglutathione hydralase | S-Formylglutathione + H2O → Formate + Reduced glutathione + H+ | cytosol | 3.1.2.12 | - | -
Glutamyl-tRNA synthetase | ATP + L-Glutamate + TRNA (Glu) → AMP + L-Glutamyl-tRNA(Glu) + Diphosphate | cytosol | 6.1.1.24 | WP_068543502.1 | -
Glutamyl-tRNA reductase | L-Glutamyl-tRNA(Glu) + H+ + Nicotinamide adenine dinucleotide phosphate - reduced → L-Glutamate 1-semialdehyde + Nicotinamide adenine dinucleotide phosphate + TRNA (Glu) | cytosol | 1.2.1.70 | WP_068543458.1 | -
Glutamate-1-semialdehyde aminotransferase | L-Glutamate 1-semialdehyde ⇌ 5-Amino-4-oxopentanoate | cytosol | 5.4.3.8 | WP_068541280.1 | -
Porphobilinogen synthase | 2 5-Amino-4-oxopentanoate → H+ + 2 H2O + Porphobilinogen | cytosol | 4.2.1.24 | WP_068542092.1 | -
Hydroxymethylbilane synthase | H2O + 4 Porphobilinogen → Hydroxymethylbilane + 4 Ammonium | cytosol | 4.3.1.8 | WP_068542148.1 | -
Uroporphyrinogen-III synthase | Hydroxymethylbilane → H2O + Uroporphyrinogen III | cytosol | 4.2.1.75 | WP_068542150.1 | -
Uroporphyrinogen methyltransferase | 2 S-Adenosyl-L-methionine + Uroporphyrinogen III → 2 S-Adenosyl-L-homocysteine + Dihydrosirohydrochlorin + H+ | cytosol | 2.1.1.107 | WP_068540589.1 or WP_068542150.1 | -
Sirohydrochlorin dehydrogenase (NAD) | Dihydrosirohydrochlorin + Nicotinamide adenine dinucleotide → H+ + Nicotinamide adenine dinucleotide - reduced + Sirohydrochlorin | cytosol | 1.3.1.76 | WP_068540589.1 | -
Sirohydrochlorin ferrochelatase | Fe2+ + Sirohydrochlorin → 3 H+ + Siroheme | cytosol | 4.99.1.4 | WP_068540589.1 | -
Uroporphyrinogen decarboxylase (uroporphyrinogen III) | 4 H+ + Uroporphyrinogen III → 4 CO2 + Coproporphyrinogen III | cytosol | 4.1.1.37 | - | -
O-Phospho-4-hydroxy-L-threonine:2-oxoglutarate aminotransferase | L-Glutamate + 2-Oxo-3-hydroxy-4-phosphobutanoate ⇌ 2-Oxoglutarate + O-Phospho-4-hydroxy-L-threonine | cytosol | 2.6.1.52 | - | -
S-adenosylmethione:2-demethylmenaquinone methyltransferase | 2-Demethylmenaquinone 8 + S-Adenosyl-L-methionine → S-Adenosyl-L-homocysteine + H+ + Menaquinone 8 | cytosol | - | WP_068541447.1 | -
4-amino-2-methyl-5-phosphomethylpyrimidine synthetase | 5-amino-1-(5-phospho-D-ribosyl)imidazole + H2O + Nicotinamide adenine dinucleotide → 4-Amino-2-methyl-5-phosphomethylpyrimidine + 2 Formate + 3 H+ + Nicotinamide adenine dinucleotide - reduced | cytosol | - | WP_068541290.1 | -
Phosphomethylpyrimidine kinase | 4-Amino-2-methyl-5-phosphomethylpyrimidine + ATP → 2-Methyl-4-amino-5-hydroxymethylpyrimidine diphosphate + ADP | cytosol | 2.7.4.7 | WP_068542039.1 | -
Aspartate 1-decarboxylase | L-Aspartate + H+ → Beta-Alanine + CO2 | cytosol | 4.1.1.15 | WP_068541975.1 | -
Pantothenate synthase | Beta-Alanine + ATP + (R)-Pantoate → AMP + H+ + (R)-Pantothenate + Diphosphate | cytosol | 6.3.2.1 | WP_068542007.1 | -
Pantothenate kinase | ATP + (R)-Pantothenate → D-4'-Phosphopantothenate + ADP + H+ | cytosol | 2.7.1.33 | WP_068540804.1 | -
Phosphopantothenate-cysteine ligase | D-4'-Phosphopantothenate + CTP + L-Cysteine → N-((R)-4-Phosphopantothenoyl)-L-cysteine + CMP + H+ + Diphosphate | cytosol | 6.3.2.5 | WP_068543593.1 | -
Phosphopantothenoylcysteine decarboxylase | N-((R)-4-Phosphopantothenoyl)-L-cysteine + H+ → CO2 + Pantetheine 4'-phosphate | cytosol | 4.1.1.36 | WP_068543593.1 | -
Pantetheine-phosphate adenylyltransferase | ATP + H+ + Pantetheine 4'-phosphate → Dephospho-CoA + Diphosphate | cytosol | 2.7.7.3 | WP_068541576.1 | -
Dephospho-CoA kinase | ATP + Dephospho-CoA → ADP + Coenzyme A + H+ | cytosol | 2.7.1.24 | WP_068540528.1 | -
L-aspartate oxidase | L-Aspartate + O2 → H+ + Hydrogen peroxide + Iminoaspartate | cytosol | 1.4.3.16 | WP_068540544.1 | -
Quinolinate synthase | Dihydroxyacetone phosphate + Iminoaspartate → 2 H2O + Phosphate + Quinolinate | cytosol | 2.5.1.72 | WP_068542537.1 | -
Nicotinate-nucleotide diphosphorylase (carboxylating) | 2 H+ + 5-Phospho-alpha-D-ribose 1-diphosphate + Quinolinate → CO2 + Nicotinate D-ribonucleotide + Diphosphate | cytosol | 2.4.2.19 | WP_068541252.1 | -
Biotin synthase | Dethiobiotin + 2 Sulfur ⇌ Biotin + Hydrogen sulfide | cytosol | 2.8.1.6 | - | -
3,4-Dihydroxy-2-butanone-4-phosphate synthase | D-Ribulose 5-phosphate → 3,4-dihydroxy-2-butanone 4-phosphate + Formate + H+ | cytosol | 4.1.99.12 | WP_068540518.1 | -
Riboflavin synthase | 4-(1-D-Ribitylamino)-5-aminouracil + 3,4-dihydroxy-2-butanone 4-phosphate → 6,7-Dimethyl-8-(1-D-ribityl)lumazine + 2 H2O + Phosphate | cytosol | 2.5.1.78 | WP_068540516.1 or (WP_068540516.1 and WP_068541771.1) | -
Riboflavin synthase | 2 6,7-Dimethyl-8-(1-D-ribityl)lumazine → 4-(1-D-Ribitylamino)-5-aminouracil + Riboflavin | cytosol | 2.5.1.9 | WP_068541771.1 or (WP_068540516.1 and WP_068541771.1) | -
Riboflavin kinase | ATP + Riboflavin → ADP + FMN + H+ | cytosol | 2.7.1.26 | WP_068540426.1 | -
FMN adenylyltransferase | ATP + FMN + H+ → Flavin adenine dinucleotide oxidized + Diphosphate | cytosol | 2.7.7.2 | WP_068540426.1 | -
Erythrose 4-phosphate dehydrogenase | D-Erythrose 4-phosphate + H2O + Nicotinamide adenine dinucleotide ⇌ 4-Phospho-D-erythronate + 2 H+ + Nicotinamide adenine dinucleotide - reduced | cytosol | 1.2.1.72 | WP_068542981.1 | -
Erythronate 4-phosphate (4per) dehydrogenase | 4-Phospho-D-erythronate + Nicotinamide adenine dinucleotide ⇌ H+ + Nicotinamide adenine dinucleotide - reduced + 2-Oxo-3-hydroxy-4-phosphobutanoate | cytosol | 1.1.1.290 | - | -
GDP diphosphokinase | ATP + GDP → AMP + H+ + Guanosine 3',5'-bis(diphosphate) | cytosol | 2.7.6.5 | WP_068540917.1 | -
Guanosine-3',5'-bis(diphosphate) 3'-diphosphatase | H2O + Guanosine 3',5'-bis(diphosphate) → GDP + Diphosphate | cytosol | 3.1.7.2 | WP_068544020.1 | -
Glutathione hydralase (periplasmic) | Reduced glutathione + H2O → Cys-Gly + L-Glutamate | periplasm | 3.4.19, 3.4.19.13 | WP_068543220.1 | -
GTP cyclohydrolase I | GTP + H2O → 2-Amino-4-hydroxy-6-(erythro-1,2,3-trihydroxypropyl)dihydropteridine triphosphate + Formate + H+ | cytosol | 3.5.4.16 | WP_068540356.1 or WP_068541127.1 | -
Dihydroneopterin triphosphate pyrophosphatase | 2-Amino-4-hydroxy-6-(erythro-1,2,3-trihydroxypropyl)dihydropteridine triphosphate + H2O → Dihydroneopterin monophosphate + H+ + Diphosphate | cytosol | 3.6.1.67 | WP_068540536.1 or WP_082863453.1 | -
Dihydroneopterin monophosphate dephosphorylase | Dihydroneopterin monophosphate + H2O → Dihydroneopterin + Phosphate | cytosol | 3.6.1.- | WP_082863453.1 | -
Dihydroneopterin aldolase reversible | Dihydroneopterin ⇌ 6-hydroxymethyl dihydropterin + Glycolaldehyde | cytosol | 4.1.2.25 | WP_068540859.1 | -
6-hydroxymethyl-dihydropterin pyrophosphokinase | 6-hydroxymethyl dihydropterin + ATP → 6-hydroxymethyl-dihydropterin pyrophosphate + AMP + H+ | cytosol | 2.7.6.3 | WP_068541131.1 | -
GTP cyclohydrolase II (25drapp) | GTP + 3 H2O → 2,5-Diamino-6-(ribosylamino)-4-(3H)-pyrimidinone 5'-phosphate + Formate + 2 H+ + Diphosphate | cytosol | 3.5.4.25 | WP_068540518.1 | -
Diaminohydroxyphosphoribosylaminopryrimidine deaminase (25drapp) | 2,5-Diamino-6-(ribosylamino)-4-(3H)-pyrimidinone 5'-phosphate + H+ + H2O → 5-Amino-6-(5'-phosphoribosylamino)uracil + Ammonium | cytosol | 3.5.4.26 | WP_082863610.1 | -
5-amino-6-(5-phosphoribosylamino)uracil reductase | 5-Amino-6-(5'-phosphoribosylamino)uracil + H+ + Nicotinamide adenine dinucleotide phosphate - reduced → 5-Amino-6-(5'-phosphoribitylamino)uracil + Nicotinamide adenine dinucleotide phosphate | cytosol | 1.1.1.193 | WP_082863610.1 | -
Pyrimidine phosphatase | 5-Amino-6-(5'-phosphoribitylamino)uracil + H2O → 4-(1-D-Ribitylamino)-5-aminouracil + Phosphate | cytosol | 3.1.3.- | - | -
GTP diphosphokinase | ATP + GTP → AMP + Guanosine 3'-diphosphate 5'-triphosphate + H+ | cytosol | 2.7.6.5 | WP_068540917.1 | -
Guanosine 3'-diphosphate 5'-triphosphate 3'-diphosphatase | Guanosine 3'-diphosphate 5'-triphosphate + H2O → GTP + Diphosphate | cytosol | 3.1.7.2 | WP_068544020.1 | -
Guanosine-5'-triphosphate,3'-diphosphate diphosphatase | Guanosine 3'-diphosphate 5'-triphosphate + H2O → H+ + Phosphate + Guanosine 3',5'-bis(diphosphate) | cytosol | 3.6.1.40 | WP_082863468.1 | -
Hydroxyethylthiazole kinase | 4-Methyl-5-(2-hydroxyethyl)-thiazole + ATP → 4-Methyl-5-(2-phosphoethyl)-thiazole + ADP + H+ | cytosol | 2.7.1.50 | WP_068543810.1 | -
Hydroxymethylpyrimidine kinase (ATP) | 4-Amino-5-hydroxymethyl-2-methylpyrimidine + ATP → 4-Amino-2-methyl-5-phosphomethylpyrimidine + ADP + H+ | cytosol | 2.7.1.49 | WP_068542039.1 | -
3-methyl-2-oxobutanoate hydroxymethyltransferase | 3-Methyl-2-oxobutanoate + H2O + 5,10-Methylenetetrahydrofolate → 2-Dehydropantoate + 5,6,7,8-Tetrahydrofolate | cytosol | 2.1.2.11 | WP_068541139.1 | -
2-dehydropantoate 2-reductase | 2-Dehydropantoate + H+ + Nicotinamide adenine dinucleotide phosphate - reduced → Nicotinamide adenine dinucleotide phosphate + (R)-Pantoate | cytosol | 1.1.1.169 | WP_068541277.1 | -
NAD diphosphatase | H2O + Nicotinamide adenine dinucleotide → AMP + 2 H+ + NMN | cytosol | 3.6.1.9 | WP_068541223.1 | -
Nicotinamide-nucleotide adenylyltransferase | ATP + H+ + NMN → Nicotinamide adenine dinucleotide + Diphosphate | cytosol | 2.7.7.18 | WP_068543807.1 | -
NAD kinase | ATP + Nicotinamide adenine dinucleotide → ADP + H+ + Nicotinamide adenine dinucleotide phosphate | cytosol | 2.7.1.23 | WP_068542302.1 | -
Nicotinamidase | H2O + Nicotinamide → Nicotinate + Ammonium | cytosol | 3.5.1.19 | WP_068541307.1 | -
Protoporphyrinogen oxidase (aerobic) | 1.5 O2 + Protoporphyrinogen IX → 3 H2O + Protoporphyrin | cytosol | 1.3.3.4 | WP_082863584.1 | -
Ferrochelatase | Fe2+ + Protoporphyrin → 2 H+ + Protoheme | cytosol | 4.99.1.1 | - | -
5'-deoxyadenosine nuclosidase | 5'-Deoxyadenosine + H2O → 5'-deoxyribose + Adenine | cytosol | - | - | -
Biotin synthase | [2Fe-2S] iron-sulfur cluster + S-Adenosyl-L-methionine + Dethiobiotin → [2Fe-1S] desulfurated iron-sulfur cluster + Biotin + 5'-Deoxyadenosine + H+ + L-Methionine | cytosol | - | WP_068542619.1 | -
ISC [2Fe-2S] regeneration | [2Fe-1S] desulfurated iron-sulfur cluster + IscS with bound sulfur + IscU scaffold protein → 4 H+ + IscS sulfur acceptor protein + IscU with bound [2Fe-2S] cluster | cytosol | - | WP_068541654.1 and WP_068542453.1 | -
ISC Cysteine desulfuration | L-Cysteine + IscS sulfur acceptor protein → L-Alanine + IscS with bound sulfur | cytosol | - | WP_068542453.1 | -
ISC [2Fe-2S] Transfer | 4 H+ + IscU with bound [2Fe-2S] cluster → [2Fe-2S] iron-sulfur cluster + IscU scaffold protein | cytosol | - | WP_068541654.1 and WP_068542453.1 | -
Iron-sulfur cluster damage (peroxide, spontaneous) | 2 [4Fe-4S] iron-sulfur cluster + 2 H+ + Hydrogen peroxide → 2 [3Fe-4S] damaged iron-sulfur cluster + 2 Fe3+ + 2 H2O | cytosol | - | none (spontaneous) | -
Iron-sulfur cluster repair | [3Fe-4S] damaged iron-sulfur cluster + Fe2+ → [4Fe-4S] iron-sulfur cluster | cytosol | - | - | -
Iron-sulfur cluster damage (nitrous oxide, spontaneous) | 2 [4Fe-4S] iron-sulfur cluster + 2 H+ + 2 Nitric oxide → 2 [3Fe-4S] damaged iron-sulfur cluster + 2 Fe3+ + H2O + Nitrous oxide | cytosol | - | none (spontaneous) | -

Genes: WP_068541217.1, WP_082863605.1, WP_068541447.1, WP_068541883.1, WP_068541290.1, WP_082863610.1, WP_068541975.1, WP_068540544.1, WP_068542619.1, WP_068541738.1, WP_068540518.1, WP_068541051.1, WP_068541687.1, WP_068540591.1, WP_068540593.1, WP_068540859.1, WP_068540855.1, WP_068542462.1, WP_068541084.1, WP_068543803.1, WP_082863453.1, WP_068540536.1, WP_068540528.1, WP_068541277.1, WP_068542912.1, WP_068542457.1, WP_068542981.1, WP_068540426.1, WP_068541280.1, WP_068540917.1, WP_068544020.1, WP_068543220.1, WP_068543458.1, WP_068543502.1, WP_068540356.1, WP_068541127.1, WP_082863468.1, WP_068543810.1, WP_068542148.1, WP_068542039.1, WP_068541131.1, WP_068541654.1, WP_068542453.1, WP_068541135.1, WP_068540922.1, WP_068542209.1, WP_068541139.1, WP_068541223.1, WP_068542302.1, WP_068543807.1, WP_068541307.1, WP_068541252.1, WP_068542007.1, WP_068540993.1, WP_068542871.1, WP_082863578.1, WP_068540804.1, WP_068542092.1, WP_068543593.1, WP_082863584.1, WP_068541576.1, WP_068542537.1, WP_068540516.1, WP_068541771.1, WP_068540589.1, WP_068541158.1, WP_068543210.1, WP_068543815.1, WP_082863587.1, WP_068542150.1

Subsystem: Cofactor and Prosthetic Group Biosynthesis